Chloroalkane and chloroalkene degradation - Cryobacterium sp. LW097
KEGG pathway cry00625
Organism: Cryobacterium sp. LW097 (Prokaryotes > Bacteria > Actinomycetota > Cryobacterium)
Derived from the reference map by orthology, which does not show that the pathway is active here.
Class: Metabolism > Xenobiotics biodegradation and metabolism

[Reactions]
  Formaldehyde => Formate. Formaldehyde + NAD+ + H2O <=> Formate + NADH + H+ (R00604, EC 1.2.1.46). Catalysed by glutathione-independent formaldehyde dehydrogenase: fdhA (B7495_05450).
  Chloroacetaldehyde => Chloroacetic acid. Chloroacetaldehyde + NAD+ + H2O <=> Chloroacetic acid + NADH + H+ (R05286, EC 1.2.1.3). Catalysed by aldehyde dehydrogenase (NAD+): B7495_14240.
  trans-3-Chloro-2-propene-1-ol => trans-3-Chloroallyl aldehyde. trans-3-Chloro-2-propene-1-ol + NAD+ <=> trans-3-Chloroallyl aldehyde + NADH + H+ (R05233, EC 1.1.1.1). Catalysed by acetaldehyde dehydrogenase / alcohol dehydrogenase: B7495_04520.
  trans-3-Chloroallyl aldehyde => trans-3-Chloroacrylic acid. trans-3-Chloroallyl aldehyde + H2O <=> trans-3-Chloroacrylic acid + 2 H+ (R05237, EC 1.2.1.3). Catalysed by aldehyde dehydrogenase (NAD+): B7495_14240.
  cis-3-Chloro-2-propene-1-ol => cis-3-Chloroallyl aldehyde. cis-3-Chloro-2-propene-1-ol + NAD+ <=> cis-3-Chloroallyl aldehyde + NADH + H+ (R05234, EC 1.1.1.1). Catalysed by acetaldehyde dehydrogenase / alcohol dehydrogenase: B7495_04520.
  cis-3-Chloroallyl aldehyde => cis-3-Chloroacrylic acid. cis-3-Chloroallyl aldehyde + H2O <=> cis-3-Chloroacrylic acid + 2 H+ (R05238, EC 1.2.1.3). Catalysed by aldehyde dehydrogenase (NAD+): B7495_14240.
